Glycerophospholipid metabolism in Xenorhabdus vietnamensis

Class: Membrane lipid metabolism. Proteins placed by automatic annotation (unreviewed entries).

Member: glycerol-3-phosphate dehydrogenase [NAD(P)(+)] (EC 1.1.1.94); glycerol-3-phosphate dehydrogenase (NAD(+)) (EC 1.1.1.8). Genes: gpsA (Xvie_02906, A0A1Y2SB34)
  sn-glycerol 3-phosphate + NAD(+) = dihydroxyacetone phosphate + NADH + H(+) [RHEA:11092]
  sn-glycerol 3-phosphate + NADP(+) = dihydroxyacetone phosphate + NADPH + H(+) [RHEA:11096]
